DNA replication - Spiroplasma sabaudiense
KEGG pathway ssab03030
Organism: Spiroplasma sabaudiense (Prokaryotes > Bacteria > Mycoplasmatota > Spiroplasma)
Projected from a reference pathway through KEGG orthologs, so not all of it need apply to this organism.
Only part of this genome's gene assignments is listed here.
Class: Genetic Information Processing > Replication and repair

Genes
* ligA (SSABA_v1c01070): NAD-dependent DNA ligase [K01972; EC 6.5.1.2]
* dnaC (SSABA_v1c00260): replicative DNA helicase [K02314; EC 5.6.2.3]
* dnaG (SSABA_v1c03220): DNA primase [K02316; EC 2.7.7.101]
* polA2 (SSABA_v1c06860): DNA polymerase I [K02335; EC 2.7.7.7]
* dnaE (SSABA_v1c06870): DNA polymerase III subunit alpha [K02337; EC 2.7.7.7]
* dnaN (SSABA_v1c00020): DNA polymerase III subunit beta [K02338; EC 2.7.7.7]
* holA (SSABA_v1c04770): DNA polymerase III subunit delta [K02340; EC 2.7.7.7]
* holB (SSABA_v1c00100): DNA polymerase III subunit delta' [K02341; EC 2.7.7.7]
* SSABA_v1c04340: DNA polymerase III subunit alpha [K02342; EC 2.7.7.7]
* dnaX (SSABA_v1c00070): DNA polymerase III subunits gamma and tau [K02343; EC 2.7.7.7]
* ssbA (SSABA_v1c00220): single-strand DNA-binding protein [K03111]
* rnhB (SSABA_v1c02720): ribonuclease HII [K03470; EC 3.1.26.4]
* rnhC (SSABA_v1c05900): ribonuclease HIII [K03471; EC 3.1.26.4]
* polC (SSABA_v1c05760): DNA polymerase III subunit alpha (PolC) [K03763; EC 2.7.7.7]
